Riboflavin biosynthesis in Pseudogymnoascus destructans 20631-21

Class: Cofactor biosynthesis. Proteins placed by automatic annotation (unreviewed entries).

Sub-pathway: 2-hydroxy-3-oxobutyl phosphate from D-ribulose 5-phosphate
Step 1 of 1: 3,4-dihydroxy-2-butanone-4-phosphate synthase (EC 4.1.99.12). Genes: GMDG_02795 (L8G7E2)
  D-ribulose 5-phosphate = (2S)-2-hydroxy-3-oxobutyl phosphate + formate + H(+) [RHEA:18457]

Sub-pathway: riboflavin from 2-hydroxy-3-oxobutyl phosphate and 5-amino-6-(D-ribitylamino)uracil
Step 1 of 2: 6,7-dimethyl-8-ribityllumazine synthase (EC 2.5.1.78). Genes: GMDG_04142 (L8GC98)
  (2S)-2-hydroxy-3-oxobutyl phosphate + 5-amino-6-(D-ribitylamino)uracil = 6,7-dimethyl-8-(1-D-ribityl)lumazine + phosphate + 2 H2O + H(+) [RHEA:26152]

Not placed at a step:
Other members. Genes: GMDG_08849 (L8FP72)
